L-valine degradation in Spermophilus dauricus

Class: Amino-acid degradation. Proteins placed by automatic annotation (unreviewed entries).

Member: 3-hydroxyisobutyrate dehydrogenase (EC 1.1.1.31). Genes: ENSSDAG00000021695.1 (A0A8C9QCR0)
  3-hydroxy-2-methylpropanoate + NAD(+) = 2-methyl-3-oxopropanoate + NADH + H(+) [RHEA:17681]
